AGORA2 Eggerthella lenta 19C: CoA synthesis
Organism: Eggerthella lenta 19C
11 reactions and 22 genes.

reaction | equation | compartment | EC | gene rule | PMID
acyl-carrier protein synthase | apoprotein + CoA → acyl carrier protein + H+ + adenosine 3,5-bismonophosphate(4-) | cytosol | 2.7.8.7 | (Eggerthella_lenta_19C.CDS.1213_CDS or Eggerthella_lenta_19C.CDS.1213) or (Eggerthella_lenta_19C.CDS.582_CDS or Eggerthella_lenta_19C.CDS.582) | -
2 dehydropantoate formaldehyde lyase 3 methyl 2 oxobutanoate forming | 2-Dehydropantoate ⇌ 3-methyl-2-oxobutanoate + formaldehyde | cytosol | - | Eggerthella_lenta_19C.CDS.1265_CDS or Eggerthella_lenta_19C.CDS.1265 | -
3-methyl-2-oxobutanoate hydroxymethyltransferase | 3-methyl-2-oxobutanoate + H2O + 5,10-Methylenetetrahydrofolate → 2-Dehydropantoate + 5,6,7,8-Tetrahydrofolate | cytosol | 2.1.2.11 | (Eggerthella_lenta_19C.CDS.1887 or Eggerthella_lenta_19C.CDS.1887_CDS) or (Eggerthella_lenta_19C.CDS.1265_CDS or Eggerthella_lenta_19C.CDS.1265) | -
2 dehydropantoate 2 reductase | 2-Dehydropantoate + H+ + NADPH ⇌ NADP+ + (R)-Pantoate | cytosol | 1.1.1.169 | Eggerthella_lenta_19C.CDS.2983_CDS or Eggerthella_lenta_19C.CDS.2983 | -
pantothenate synthase | beta-alanine + ATP + (R)-Pantoate → AMP + H+ + (R)-Pantothenate + Diphosphate | cytosol | 6.3.2.1 | Eggerthella_lenta_19C.CDS.1886 or Eggerthella_lenta_19C.CDS.1886_CDS | -
Pantothenate Kinase | ATP + (R)-Pantothenate → D-4-Phosphopantothenate + ADP + H+ | cytosol | 2.7.1.33 | Eggerthella_lenta_19C.CDS.2436 or Eggerthella_lenta_19C.CDS.205_CDS or Eggerthella_lenta_19C.CDS.205 or Eggerthella_lenta_19C.CDS.2436_CDS | -
Phosphopantothenate-Cysteine Ligase | D-4-Phosphopantothenate + ATP + L-cysteine → N-((R)-4-Phosphopantothenoyl)-L-cysteine + AMP + H+ + Diphosphate | cytosol | 6.3.2.-, 6.3.2.5 | Eggerthella_lenta_19C.CDS.35 or Eggerthella_lenta_19C.CDS.35_CDS | -
Phosphopantothenoylcysteine Decarboxylase | N-((R)-4-Phosphopantothenoyl)-L-cysteine + H+ → CO2 + Pantetheine 4-phosphate | cytosol | 4.1.1.36 | (Eggerthella_lenta_19C.CDS.35 or Eggerthella_lenta_19C.CDS.35_CDS) and (Eggerthella_lenta_19C.CDS.35_CDS or Eggerthella_lenta_19C.CDS.35) | -
Phosphopantetheine Adenylyltransferase (Ec 2.7.7.3) | ATP + H+ + Pantetheine 4-phosphate → Dephospho-CoA + Diphosphate | cytosol | - | Eggerthella_lenta_19C.CDS.617_CDS or Eggerthella_lenta_19C.CDS.617 | -
Dephospho Coenzyme A Kinase | ATP + Dephospho-CoA → ADP + CoA + H+ | cytosol | 2.7.1.24 | Eggerthella_lenta_19C.CDS.1841_CDS or Eggerthella_lenta_19C.CDS.1841 | -
(R)-4-Phosphopantothenate:L-Cysteine Ligase Ec:6.3.2.5 | D-4-Phosphopantothenate + CTP + L-cysteine → N-((R)-4-Phosphopantothenoyl)-L-cysteine + CMP + H+ + Diphosphate | cytosol | 6.3.2.5 | Eggerthella_lenta_19C.CDS.35 or Eggerthella_lenta_19C.CDS.35_CDS | -

Genes: Eggerthella_lenta_19C.CDS.1265_CDS, Eggerthella_lenta_19C.CDS.1265, Eggerthella_lenta_19C.CDS.1213_CDS, Eggerthella_lenta_19C.CDS.1213, Eggerthella_lenta_19C.CDS.582_CDS, Eggerthella_lenta_19C.CDS.582, Eggerthella_lenta_19C.CDS.1841_CDS, Eggerthella_lenta_19C.CDS.1841, Eggerthella_lenta_19C.CDS.2983_CDS, Eggerthella_lenta_19C.CDS.2983, Eggerthella_lenta_19C.CDS.1887, Eggerthella_lenta_19C.CDS.1887_CDS, Eggerthella_lenta_19C.CDS.1886, Eggerthella_lenta_19C.CDS.1886_CDS, Eggerthella_lenta_19C.CDS.2436, Eggerthella_lenta_19C.CDS.205_CDS, Eggerthella_lenta_19C.CDS.205, Eggerthella_lenta_19C.CDS.2436_CDS, Eggerthella_lenta_19C.CDS.35, Eggerthella_lenta_19C.CDS.35_CDS, Eggerthella_lenta_19C.CDS.617_CDS, Eggerthella_lenta_19C.CDS.617